Pathway: Lysine degradation - Corynebacterium striatum
KEGG pathway cstr00310
Organism: Corynebacterium striatum (Prokaryotes > Bacteria > Actinomycetota > Corynebacterium)
Derived from the reference map by orthology, which does not show that the pathway is active here.
Class: Metabolism > Amino acid metabolism

## Reactions
* 5-Aminopentanoate <=> 5-Oxopentanoate. 5-Aminopentanoate + 2-Oxoglutarate <=> 5-Oxopentanoate + L-Glutamate (R02274, EC 2.6.1.48). Catalysed by 4-aminobutyrate aminotransferase / (S)-3-amino-2-methylpropionate transaminase / 5-aminovalerate transaminase: CBE89_10380.
* 5-Oxopentanoate <=> Glutarate. 5-Oxopentanoate + NAD+ + H2O <=> Glutarate + NADH + H+ (R02401, EC 1.2.1.20). Catalysed by succinate-semialdehyde dehydrogenase / glutarate-semialdehyde dehydrogenase: CBE89_00240, CBE89_01335, gabD2 (CBE89_08835), CBE89_10315, CBE89_10375.
* Glutaryl-CoA => Crotonoyl-CoA. Glutaryl-CoA + Electron-transferring flavoprotein <=> Crotonoyl-CoA + Reduced electron-transferring flavoprotein + CO2 (R02488, EC 1.3.8.6). Catalysed by glutaryl-CoA dehydrogenase: CBE89_10610.
* Acetoacetyl-CoA => Acetyl-CoA. 2 Acetyl-CoA <=> CoA + Acetoacetyl-CoA (R00238, EC 2.3.1.9). Catalysed by acetyl-CoA C-acetyltransferase: CBE89_03070, CBE89_10595.
* Enzyme N6-(dihydrolipoyl)lysine => Enzyme N6-(lipoyl)lysine. Enzyme N6-(dihydrolipoyl)lysine + NAD+ <=> Enzyme N6-(lipoyl)lysine + NADH + H+ (R07618, EC 1.8.1.4). Catalysed by dihydrolipoyl dehydrogenase: CBE89_12460.

## Compounds on the reference map, across all species
Acetyl-CoA; 2-Oxoglutarate; Glycine; Succinate; L-Lysine; Thiamin diphosphate; Butanoyl-CoA; Acetoacetate; 2-Oxoadipate; Acetoacetyl-CoA; L-Pipecolate; 5-Aminopentanoate; N6-(L-1,3-Dicarboxypropyl)-L-lysine; (S)-2,3,4,5-Tetrahydropyridine-2-carboxylate; Carnitine; Glutarate; Glutaryl-CoA; D-Lysine; Crotonoyl-CoA; L-2-Aminoadipate; 5-Aminopentanamide; (R)-2-Hydroxyglutarate; (3S)-3,6-Diaminohexanoate; (S)-3-Hydroxybutanoyl-CoA; 4-Trimethylammoniobutanal; 4-Trimethylammoniobutanoate; (3S,5S)-3,5-Diaminohexanoate; Procollagen 5-hydroxy-L-lysine; (3S)-3-Hydroxy-N6,N6,N6-trimethyl-L-lysine; Cadaverine; Protein lysine; N6-Acetyl-L-lysine; 5-Acetamidopentanoate; (S)-2-Hydroxyglutarate; 6-Amino-2-oxohexanoate; 5-Oxopentanoate; 5-Phosphooxy-L-lysine; (S)-5-Amino-3-oxohexanoic acid; N6,N6,N6-Trimethyl-L-lysine; D-Lysopine; L-2-Aminoadipate 6-semialdehyde; Delta1-Piperideine-2-carboxylate; 5-(D-Galactosyloxy)-L-lysine-procollagen; (2R,5S)-2,5-Diaminohexanoate; L-3-Aminobutyryl-CoA; Protein N6-methyl-L-lysine; Protein N6,N6-dimethyl-L-lysine; Protein N6,N6,N6-trimethyl-L-lysine; 6-Acetamido-2-oxohexanoate; 2-Amino-5-oxohexanoate; [Dihydrolipoyllysine-residue succinyltransferase] S-glutaryldihydrolipoyllysine; 5-Aminopentanal; Enzyme N6-(lipoyl)lysine; Enzyme N6-(dihydrolipoyl)lysine; L-Hydroxylysine; 4-Carboxy-1-hydroxybutyryl-ThPP

## Related pathways
* Citrate cycle (TCA cycle); Lysine biosynthesis; Biotin metabolism
